O-Antigen nucleotide sugar biosynthesis - Aeromonas jandaei
KEGG pathway ajd00541
Organism: Aeromonas jandaei (Prokaryotes > Bacteria > other Gammaproteobacteria > Aeromonas)
Genes are placed on KEGG's reference pathway by orthology. The organism may not use every step.
Only part of this genome's gene assignments is listed here.
Class: Metabolism > Glycan biosynthesis and metabolism

[ADP-LDmanHep biosynthesis, sedoheptulose-7P => ADP-LDmanHep (module M00064, complete in this genome)]
Step 1: Sedoheptulose 7-phosphate <=> D-glycero-beta-D-manno-Heptose 7-phosphate (R05645, EC 5.3.1.28). Catalysed by D-sedoheptulose 7-phosphate isomerase: lpcA (I6H43_17875).
Step 2: D-glycero-beta-D-manno-Heptose 7-phosphate => D-glycero-beta-D-manno-Heptose 1,7-bisphosphate. ATP + D-glycero-beta-D-manno-Heptose 7-phosphate <=> ADP + D-glycero-beta-D-manno-Heptose 1,7-bisphosphate (R05646, EC 2.7.1.167). Catalysed by D-beta-D-heptose 7-phosphate kinase / D-beta-D-heptose 1-phosphate adenosyltransferase: hldE (I6H43_13490).
Step 3: D-glycero-beta-D-manno-Heptose 1,7-bisphosphate => D-glycero-beta-D-manno-Heptose 1-phosphate. D-glycero-beta-D-manno-Heptose 1,7-bisphosphate + H2O <=> D-glycero-beta-D-manno-Heptose 1-phosphate + Orthophosphate (R05647, EC 3.1.3.82). Catalysed by D-glycero-D-manno-heptose 1,7-bisphosphate phosphatase: gmhB (I6H43_09230).
Step 4: D-glycero-beta-D-manno-Heptose 1-phosphate => ADP-D-glycero-beta-D-manno-heptose. ATP + D-glycero-beta-D-manno-Heptose 1-phosphate <=> Diphosphate + ADP-D-glycero-beta-D-manno-heptose (R05644, EC 2.7.7.70). Catalysed by D-beta-D-heptose 7-phosphate kinase / D-beta-D-heptose 1-phosphate adenosyltransferase: hldE.
Step 5: ADP-D-glycero-beta-D-manno-heptose <=> ADP-L-glycero-beta-D-manno-heptose (R05176, EC 5.1.3.20). Catalysed by ADP-L-glycero-D-manno-heptose 6-epimerase: rfaD (I6H43_11055).

[Und-P-alpha-L-Ara4N biosynthesis, UDP-Glc => UDP-L-Ara4FN => Und-P-alpha-L-Ara4N (module M00761, complete in this genome)]
Step 1: UDP-glucose => UDP-glucuronate. UDP-glucose + H2O + 2 NAD+ <=> UDP-glucuronate + 2 NADH + 2 H+ (R00286, EC 1.1.1.22). Catalysed by UDPglucose 6-dehydrogenase: I6H43_06230, I6H43_09505.
Step 2: UDP-glucuronate => UDP-L-Ara4O. UDP-glucuronate + NAD+ <=> UDP-L-Ara4O + CO2 + NADH + H+ (R07658, EC 1.1.1.305). Catalysed by UDP-4-amino-4-deoxy-L-arabinose formyltransferase / UDP-glucuronic acid dehydrogenase (UDP-4-keto-hexauronic acid decarboxylating): arnA (I6H43_09520).
Step 3: UDP-L-Ara4O => UDP-L-Ara4N. UDP-L-Ara4O + L-Glutamate <=> UDP-L-Ara4N + 2-Oxoglutarate (R07659, EC 2.6.1.87). Catalysed by UDP-4-amino-4-deoxy-L-arabinose-oxoglutarate aminotransferase: arnB (I6H43_09510).
Step 4: UDP-L-Ara4N => UDP-L-Ara4FN. 10-Formyltetrahydrofolate + UDP-L-Ara4N <=> Tetrahydrofolate + UDP-L-Ara4FN (R07660, EC 2.1.2.13). Catalysed by UDP-4-amino-4-deoxy-L-arabinose formyltransferase / UDP-glucuronic acid dehydrogenase (UDP-4-keto-hexauronic acid decarboxylating): arnA.
Step 5: UDP-L-Ara4FN => Undecaprenyl phosphate alpha-L-Ara4FN. UDP-L-Ara4FN + di-trans,poly-cis-Undecaprenyl phosphate <=> Undecaprenyl phosphate alpha-L-Ara4FN + UDP (R07661, EC 2.4.2.53). Catalysed by undecaprenyl-phosphate 4-deoxy-4-formamido-L-arabinose transferase: arnC (I6H43_09515).
Step 6: Undecaprenyl phosphate alpha-L-Ara4FN => Undecaprenyl phosphate alpha-L-Ara4N. Reaction R07662.

[CMP-KDO biosynthesis, ribulose-5P => CMP-KDO (module M00063, complete in this genome)]
Step 1: D-Ribulose 5-phosphate <=> D-Arabinose 5-phosphate. D-Arabinose 5-phosphate <=> D-Ribulose 5-phosphate (R01530, EC 5.3.1.13). Catalysed by arabinose-5-phosphate isomerase: I6H43_12280.
Step 2: D-Arabinose 5-phosphate => 3-Deoxy-D-manno-octulosonate 8-phosphate. 3-Deoxy-D-manno-octulosonate 8-phosphate + Orthophosphate <=> Phosphoenolpyruvate + D-Arabinose 5-phosphate + H2O (R03254, EC 2.5.1.55). Catalysed by 2-dehydro-3-deoxyphosphooctonate aldolase (KDO 8-P synthase): kdsA (I6H43_16390).
Step 3: 3-Deoxy-D-manno-octulosonate 8-phosphate => 3-Deoxy-D-manno-octulosonate. 3-Deoxy-D-manno-octulosonate 8-phosphate + H2O <=> 3-Deoxy-D-manno-octulosonate + Orthophosphate (R03350, EC 3.1.3.45). Catalysed by 3-deoxy-D-manno-octulosonate 8-phosphate phosphatase (KDO 8-P phosphatase): kdsC (I6H43_12285).
Step 4: 3-Deoxy-D-manno-octulosonate => CMP-3-deoxy-D-manno-octulosonate. CTP + 3-Deoxy-D-manno-octulosonate <=> Diphosphate + CMP-3-deoxy-D-manno-octulosonate (R03351, EC 2.7.7.38). Catalysed by 3-deoxy-manno-octulosonate cytidylyltransferase (CMP-KDO synthetase): kdsB (I6H43_19095).

[dTDP-L-Rha biosynthesis, Glc-1P => dTDP-L-Rha (module M00793, partly present)]
Step 1: D-Glucose 1-phosphate => dTDP-glucose. Reaction R02328.
Step 2: dTDP-glucose => dTDP-4-oxo-6-deoxy-D-glucose. dTDP-glucose <=> dTDP-4-oxo-6-deoxy-D-glucose + H2O (R06513, EC 4.2.1.46). Catalysed by dTDP-glucose 4,6-dehydratase: rfbB (I6H43_03815).
Step 3: dTDP-4-oxo-6-deoxy-D-glucose <=> dTDP-4-dehydro-beta-L-rhamnose (R06514, EC 5.1.3.13). Catalysed by dTDP-4-dehydrorhamnose 3,5-epimerase: I6H43_02460, rfbC (I6H43_03795).
Step 4: dTDP-4-dehydro-beta-L-rhamnose => dTDP-L-rhamnose. dTDP-L-rhamnose + NADP+ <=> dTDP-4-dehydro-beta-L-rhamnose + NADPH + H+ (R02777, EC 1.1.1.133). Catalysed by dTDP-4-dehydrorhamnose reductase: rfbD (I6H43_03810).

[GDP-DDmanHep biosynthesis, sedoheptulose-7P => GDP-DDmanHep (module M01028, partly present)]
Step 1: Sedoheptulose 7-phosphate <=> D-glycero-alpha-D-manno-Heptose 7-phosphate (R09769, EC 5.3.1.28). Catalysed by D-sedoheptulose 7-phosphate isomerase: lpcA.
Step 2: D-glycero-alpha-D-manno-Heptose 7-phosphate => D-glycero-alpha-D-manno-Heptose 1,7-bisphosphate. Reaction R09770.
Step 3: D-glycero-alpha-D-manno-Heptose 1,7-bisphosphate => D-glycero-alpha-D-manno-Heptose 1-phosphate. D-glycero-alpha-D-manno-Heptose 1,7-bisphosphate + H2O <=> D-glycero-alpha-D-manno-Heptose 1-phosphate + Orthophosphate (R09771, EC 3.1.3.83). Catalysed by D-glycero-D-manno-heptose 1,7-bisphosphate phosphatase: gmhB.
Step 4: D-glycero-alpha-D-manno-Heptose 1-phosphate => GDP-D-glycero-alpha-D-manno-heptose. Reaction R09772.

[CDP-Abe biosynthesis, Glc-1P => CDP-Abe (module M01030, partly present)]
Step 1: D-Glucose 1-phosphate <=> CDP-glucose. CTP + D-Glucose 1-phosphate <=> Diphosphate + CDP-glucose (R00956, EC 2.7.7.33). Catalysed by glucose-1-phosphate cytidylyltransferase: rfbF (I6H43_02470).
Step 2: CDP-glucose => CDP-4-dehydro-6-deoxy-D-glucose. CDP-glucose <=> CDP-4-dehydro-6-deoxy-D-glucose + H2O (R02426, EC 4.2.1.45). Catalysed by CDP-glucose 4,6-dehydratase: rfbG (I6H43_02465).
Step 3: CDP-4-dehydro-6-deoxy-D-glucose => CDP-4-dehydro-3,6-dideoxy-D-glucose. Reaction R03391 or R03392.
Step 4: CDP-4-dehydro-3,6-dideoxy-D-glucose => CDP-abequose. Reaction R08711.

[Further reactions]
  UDP-N-acetyl-alpha-D-glucosamine => UDP-2-acetamido-2,6-dideoxy-beta-L-arabino-hexos-4-ulose. UDP-N-acetyl-alpha-D-glucosamine <=> UDP-2-acetamido-2,6-dideoxy-beta-L-arabino-hexos-4-ulose + H2O (R09697, EC 4.2.1.115). Catalysed by UDP-N-acetylglucosamine 4,6-dehydratase: pseB (I6H43_02390).
  Pseudaminic acid => CMP-pseudaminic acid. Pseudaminic acid + CTP <=> CMP-pseudaminic acid + Diphosphate (R09843, EC 2.7.7.81). Catalysed by pseudaminic acid cytidylyltransferase: pseF (I6H43_02535).
  GDP-4-dehydro-6-deoxy-D-mannose => GDP-4-amino-4,6-dideoxy-alpha-D-mannose. GDP-4-amino-4,6-dideoxy-alpha-D-mannose + 2-Oxoglutarate <=> GDP-4-dehydro-6-deoxy-D-mannose + L-Glutamate (R10460, EC 2.6.1.102). Catalysed by perosamine synthetase: I6H43_02450.
  D-Glucose 1-phosphate <=> UDP-glucose. UTP + D-Glucose 1-phosphate <=> Diphosphate + UDP-glucose (R00289, EC 2.7.7.9). Catalysed by UTP--glucose-1-phosphate uridylyltransferase: galU (I6H43_06915).
  N-Acetyl-alpha-D-glucosamine 1-phosphate => UDP-N-acetyl-alpha-D-glucosamine. UTP + N-Acetyl-alpha-D-glucosamine 1-phosphate <=> Diphosphate + UDP-N-acetyl-alpha-D-glucosamine (R00416, EC 2.7.7.23). Catalysed by bifunctional UDP-N-acetylglucosamine pyrophosphorylase / glucosamine-1-phosphate N-acetyltransferase: glmU (I6H43_10565).

[Modules complete in this genome]
  CMP-KDO biosynthesis, ribulose-5P => CMP-KDO (M00063)
  ADP-LDmanHep biosynthesis, sedoheptulose-7P => ADP-LDmanHep (M00064)
  Und-P-alpha-L-Ara4N biosynthesis, UDP-Glc => UDP-L-Ara4FN => Und-P-alpha-L-Ara4N (M00761)
